# Nitrotoluene degradation - Nitrospira sp. KM1
KEGG pathway nif00633
Organism: Nitrospira sp. KM1 (Prokaryotes > Bacteria > Nitrospirota > Nitrospira)
Genes are placed on KEGG's reference pathway by orthology. The organism may not use every step.
Only part of this genome's gene assignments is listed here.
Class: Metabolism > Xenobiotics biodegradation and metabolism

Reactions
  2,4-Diamino-6-nitrotoluene <=> 2,4-Diamino-6-hydroxylaminotoluene (R08034, EC 1.2.7.1). Catalysed by pyruvate ferredoxin oxidoreductase alpha subunit: forA (W02_30230), porA (W02_32440); pyruvate ferredoxin oxidoreductase beta subunit: forB (W02_30190), porB (W02_32430); pyruvate ferredoxin oxidoreductase delta subunit: porE (W02_32410); pyruvate ferredoxin oxidoreductase gamma subunit: forC (W02_30200), porC (W02_32420).
